# RNA biosynthesis > organelle machinery > RNA polymerase activities > plastid-encoded RNA polymerase (PEP) complex > core components > core component RpoA

Organism: Beta vulgaris subsp. vulgaris
Source: MapMan bin assignment (MapMan store resource 534)

Genes assigned to this bin (1):
- alg63320.1

Identifier: 15.6.1.2.1.1
Parent bin: RNA biosynthesis > organelle machinery > RNA polymerase activities > plastid-encoded RNA polymerase (PEP) complex > core components
